Organism: Jatropha curcas
Source: PlantRegMap
Method: promoter scan with the factor's binding motif, no further support

Genes with the motif in their promoter (1364):
Jcr4S06081.10, Jcr4S00036.80, Jcr4S00008.290, Jcr4S05342.30, Jcr4S26109.10, Jcr4S00809.40, Jcr4S01672.20, Jcr4S02880.50, Jcr4S04670.10, Jcr4S12937.20, Jcr4S25255.10, Jcr4S00610.50, Jcr4S15524.10, Jcr4S02027.30, Jcr4S09068.20, Jcr4S21405.20, Jcr4S21143.10, Jcr4S00478.110, Jcr4S00463.30, Jcr4S03811.10, Jcr4S01122.80, Jcr4S03899.10, Jcr4S03087.10, Jcr4S16116.40, Jcr4S13229.10,
Jcr4S02353.30, Jcr4S13010.10, Jcr4S05103.10, Jcr4S03081.30, Jcr4S20369.20, Jcr4S00901.10, Jcr4S00332.10, Jcr4S00033.90, Jcr4S06865.40, Jcr4S06003.10, Jcr4S00562.110, Jcr4S03087.20, Jcr4S08431.30, Jcr4S00327.80, Jcr4S19703.20, Jcr4S07049.20, Jcr4S27412.10, Jcr4S05729.10, Jcr4S00396.20, Jcr4S14013.50, Jcr4S05663.30, Jcr4S04311.10, Jcr4S27024.10, Jcr4S03291.20, Jcr4S00667.20,
Jcr4S04341.10, Jcr4S02823.30, Jcr4S07200.10, Jcr4S21539.10, Jcr4S05485.20, Jcr4S13463.10, Jcr4S14135.10, Jcr4U29652.10, Jcr4S06930.20, Jcr4S00679.110, Jcr4S26632.20, Jcr4S11012.10, Jcr4S00679.90, Jcr4S14051.10, Jcr4S00095.10, Jcr4S00376.20, Jcr4S06394.20, Jcr4U36361.10, Jcr4S03262.30, Jcr4S00039.130, Jcr4S00615.50, Jcr4S03098.20, Jcr4S00620.60, Jcr4S16779.10, Jcr4S03110.30,
Jcr4S08611.10, Jcr4S01215.160, Jcr4S00117.160, Jcr4S00118.40, Jcr4S19723.10, Jcr4S01548.30, Jcr4S13201.20, Jcr4S26839.10, Jcr4S03110.40, Jcr4S01215.150, Jcr4S07490.20, Jcr4S03913.30, Jcr4S06304.60, Jcr4S05138.20, Jcr4S21405.30, Jcr4S00460.90, Jcr4S00252.70, Jcr4S06690.20, Jcr4S08055.10, Jcr4S05926.20, Jcr4S05454.10, Jcr4S00290.60, Jcr4S01467.50, Jcr4S00961.40, Jcr4S09372.10,
Jcr4U35969.10, Jcr4S02826.30, Jcr4S00227.20, Jcr4S12909.10, Jcr4S01818.50, Jcr4S02034.90, Jcr4S08398.20, Jcr4S07264.40, Jcr4S06447.30, Jcr4S02300.60, Jcr4S05451.10, Jcr4S10958.10, Jcr4S00719.90, Jcr4S04584.40, Jcr4S02643.40, Jcr4S02026.10, Jcr4S19518.10, Jcr4S05075.20, Jcr4U31049.10, Jcr4S10487.50, Jcr4S13020.20, Jcr4S01699.20, Jcr4S09718.10, Jcr4S05041.30, Jcr4S18642.20,
Jcr4S00047.50, Jcr4S03476.10, Jcr4S01616.20, Jcr4S10984.20, Jcr4S06761.40, Jcr4S02366.10, Jcr4S01241.20, Jcr4S06185.40, Jcr4S00342.10, Jcr4S01860.30, Jcr4S03178.30, Jcr4S13013.10, Jcr4S11105.10, Jcr4S08599.20, Jcr4S03190.50, Jcr4S00977.10, Jcr4S10910.20, Jcr4S10038.10, Jcr4S00118.50, Jcr4S28422.10, Jcr4S01163.60, Jcr4S18796.20, Jcr4S00008.340, Jcr4S00008.220, Jcr4S08275.50,
Jcr4S02922.40, Jcr4S00673.20, Jcr4S01862.60, Jcr4S13752.20, Jcr4U29030.20, Jcr4S11065.20, Jcr4S04311.40, Jcr4S06010.30, Jcr4S00737.40, Jcr4S11742.10, Jcr4S01214.10, Jcr4S00217.60, Jcr4S00773.60, Jcr4U32162.10, Jcr4S00603.90, Jcr4S06775.20, Jcr4S07617.10, Jcr4S07393.10, Jcr4S01898.10, Jcr4S05451.20, Jcr4S03426.10, Jcr4S25906.10, Jcr4S01191.30, Jcr4S02328.20, Jcr4S09060.30,
Jcr4S00063.90, Jcr4S03988.40, Jcr4S00984.40, Jcr4S05339.10, Jcr4S00118.170, Jcr4S01845.30, Jcr4S00350.10, Jcr4S01350.40, Jcr4S04897.30, Jcr4U37986.10, Jcr4U29905.10, Jcr4S05600.20, Jcr4S20945.10, Jcr4S15908.10, Jcr4S00218.90, Jcr4S19782.10, Jcr4S02367.30, Jcr4S05860.20, Jcr4U38991.10, Jcr4S19481.20, Jcr4S13000.10, Jcr4S01020.10, Jcr4S00112.190, Jcr4S20651.20, Jcr4S15304.20,
Jcr4S02869.80, Jcr4S03491.10, Jcr4S00075.20, Jcr4S01242.20, Jcr4S25514.10, Jcr4S11250.30, Jcr4S13356.30, Jcr4S21388.20, Jcr4S08608.10, Jcr4S00573.50, Jcr4U36045.10, Jcr4S11235.10, Jcr4S01186.20, Jcr4S00721.70, Jcr4S04437.10, Jcr4S04417.10, Jcr4S00608.40, Jcr4S15909.10, Jcr4S00002.240, Jcr4S20518.30, Jcr4S07651.10, Jcr4S09162.20, Jcr4S04912.20, Jcr4S15156.30, Jcr4S12074.10,
Jcr4S00978.30, Jcr4S03144.10, Jcr4S20459.20, Jcr4S10783.30, Jcr4S09410.20, Jcr4S19996.20, Jcr4S03950.10, Jcr4S19654.10, Jcr4U30971.20, Jcr4S00150.30, Jcr4S27202.10, Jcr4S11364.10, Jcr4S14146.30, Jcr4S09010.20, Jcr4S00014.10, Jcr4S26468.10, Jcr4S25922.10, Jcr4S16128.10, Jcr4S01735.40, Jcr4S08778.40, Jcr4S04179.10, Jcr4S05589.30, Jcr4S11278.10, Jcr4S03081.40, Jcr4S03125.20,
Jcr4S00175.110, Jcr4S21437.10, Jcr4S01342.10, Jcr4S01991.80, Jcr4S26931.10, Jcr4S00377.50, Jcr4S00096.140, Jcr4S16190.10, Jcr4S00027.240, Jcr4S03463.40, Jcr4S01308.10, Jcr4S03237.70, Jcr4S00420.60, Jcr4S05585.10, Jcr4S25609.10, Jcr4S06207.20, Jcr4S05000.10, Jcr4S05046.20, Jcr4S13655.20, Jcr4S06065.40, Jcr4S10938.10, Jcr4S00589.10, Jcr4S00587.60, Jcr4S19678.10, Jcr4U31594.10,
Jcr4S03781.10, Jcr4S06119.30, Jcr4S15325.20, Jcr4S04750.70, Jcr4S03093.20, Jcr4S06363.40, Jcr4U28965.20, Jcr4S05483.20, Jcr4S00926.30, Jcr4S11198.20, Jcr4S03160.20, Jcr4S06130.20, Jcr4S00637.20, Jcr4S00925.30, Jcr4S01938.40, Jcr4S00240.10, Jcr4S05528.60, Jcr4S00063.20, Jcr4S00005.110, Jcr4S20699.20, Jcr4S16434.10, Jcr4S00934.60, Jcr4S03217.40, Jcr4S02026.30, Jcr4S04149.60,
Jcr4S09076.10, Jcr4S00605.40, Jcr4S04789.10, Jcr4S00852.80, Jcr4S00505.50, Jcr4S02127.50, Jcr4S08673.10, Jcr4S01709.20, Jcr4S17530.30, Jcr4S08240.20, Jcr4S28077.10, Jcr4S11063.40, Jcr4S16614.10, Jcr4U31443.10, Jcr4S00320.190, Jcr4S00035.150, Jcr4S21503.10, Jcr4S02683.20, Jcr4S07007.10, Jcr4S00187.30, Jcr4S01445.70, Jcr4S00326.80, Jcr4S28465.20, Jcr4S00066.180, Jcr4S01225.50,
Jcr4S00132.130, Jcr4U35155.10, Jcr4S27812.10, Jcr4S01645.40, Jcr4S02728.10, Jcr4S08096.10, Jcr4S00431.30, Jcr4S25390.10, Jcr4S02373.60, Jcr4S02414.30, Jcr4S00123.10, Jcr4S00273.150, Jcr4S02106.60, Jcr4S28341.30, Jcr4S01862.50, Jcr4S01529.20, Jcr4S04408.40, Jcr4S07383.50, Jcr4S01960.40, Jcr4S00576.50, Jcr4S01179.40, Jcr4S12691.10, Jcr4S04221.20, Jcr4S09526.10, Jcr4S06982.20,
Jcr4S06664.30, Jcr4S08866.20, Jcr4S24070.40, Jcr4U29854.10, Jcr4S13249.10, Jcr4S04835.20, Jcr4S02612.70, Jcr4U30950.10, Jcr4U33370.10, Jcr4S10256.20, Jcr4S01202.50, Jcr4S03074.10, Jcr4S04766.20, Jcr4U29580.10, Jcr4U30509.10, Jcr4S00293.40, Jcr4S13200.10, Jcr4S05761.30, Jcr4S00030.150, Jcr4S05023.30, Jcr4S02543.30, Jcr4S00227.30, Jcr4S13836.10, Jcr4S01781.90, Jcr4S00497.100,
Jcr4S07048.30, Jcr4S20518.20, Jcr4S00014.70, Jcr4S13161.10, Jcr4S12182.10, Jcr4S00223.70, Jcr4S01122.30, Jcr4S00481.20, Jcr4S01880.60, Jcr4S01705.40, Jcr4S03148.10, Jcr4S01152.30, Jcr4S10990.20, Jcr4S06469.20, Jcr4S01962.10, Jcr4S02877.60, Jcr4S15247.10, Jcr4S00475.10, Jcr4S00255.30, Jcr4S03825.10, Jcr4S27794.20, Jcr4S28358.10, Jcr4U32159.10, Jcr4S00103.140, Jcr4S27770.10,
Jcr4S08845.10, Jcr4S01748.60, Jcr4S05428.10, Jcr4S21796.10, Jcr4S18754.10, Jcr4S12806.50, Jcr4S13669.10, Jcr4S10928.40, Jcr4S06844.20, Jcr4S00504.160, Jcr4S00384.80, Jcr4S00939.20, Jcr4S07050.20, Jcr4S27229.10, Jcr4S00997.10, Jcr4S27917.20, Jcr4S08790.20, Jcr4S06752.20, Jcr4S03580.10, Jcr4S06412.40, Jcr4S05289.40, Jcr4S03220.20, Jcr4S01290.50, Jcr4S20178.10, Jcr4S22106.10,
Jcr4S04262.10, Jcr4S00053.90, Jcr4S05108.10, Jcr4S28261.20, Jcr4S23295.10, Jcr4S03180.20, Jcr4S03910.20, Jcr4S26964.10, Jcr4S00009.80, Jcr4S20292.20, Jcr4S01974.40, Jcr4S05841.10, Jcr4S02539.90, Jcr4S00304.100, Jcr4S16966.10, Jcr4S09611.50, Jcr4S00757.30, Jcr4S10557.10, Jcr4S02071.60, Jcr4S22775.10, Jcr4S09766.30, Jcr4S13964.10, Jcr4S11383.10, Jcr4U29083.10, Jcr4S06295.10,
Jcr4S03152.40, Jcr4S08738.20, Jcr4S20543.10, Jcr4S00066.230, Jcr4U29686.10, Jcr4S10963.80, Jcr4S04053.20, Jcr4S07197.30, Jcr4S00790.10, Jcr4S09749.10, Jcr4S01666.100, Jcr4S00137.60, Jcr4S07647.30, Jcr4S00480.20, Jcr4S05214.10, Jcr4S04240.20, Jcr4S04984.10, Jcr4S06811.30, Jcr4S00303.60, Jcr4U32195.10, Jcr4S16049.20, Jcr4S12170.10, Jcr4S00021.60, Jcr4S01362.30, Jcr4S00920.30,
Jcr4S01284.20, Jcr4S02805.90, Jcr4S04912.10, Jcr4S14057.20, Jcr4S06251.20, Jcr4S00008.230, Jcr4S07986.50, Jcr4S00773.40, Jcr4S20369.30, Jcr4S00609.70, Jcr4S17877.10, Jcr4S13013.20, Jcr4S08661.10, Jcr4S07587.10, Jcr4S06343.20, Jcr4S15366.20, Jcr4S17026.20, Jcr4S00206.40, Jcr4U29933.10, Jcr4S07229.20, Jcr4S00003.320, Jcr4U31777.10, Jcr4S00213.30, Jcr4S03058.60, Jcr4S08606.10,
Jcr4S06963.20, Jcr4S02813.20, Jcr4S01156.90, Jcr4S28337.10, Jcr4S16378.20, Jcr4S19125.10, Jcr4S00057.250, Jcr4S04564.30, Jcr4S00131.50, Jcr4S02071.40, Jcr4S08454.10, Jcr4S08295.20, Jcr4S00247.60, Jcr4S07726.60, Jcr4S05278.10, Jcr4S07444.10, Jcr4S06154.20, Jcr4S08164.10, Jcr4S18421.10, Jcr4S27105.10, Jcr4S06567.20, Jcr4U29732.10, Jcr4S06412.30, Jcr4S04469.40, Jcr4S27072.30,
Jcr4U36902.10, Jcr4S15141.10, Jcr4S01915.20, Jcr4S10541.20, Jcr4S06911.20, Jcr4S05302.20, Jcr4S07711.10, Jcr4S00752.10, Jcr4S00150.120, Jcr4S05583.10, Jcr4S05709.40, Jcr4S03723.20, Jcr4S04842.20, Jcr4S15913.10, Jcr4S13596.10, Jcr4S14422.10, Jcr4S00037.70, Jcr4S03180.10, Jcr4S14163.10, Jcr4S08783.10, Jcr4S05495.10, Jcr4S10570.10, Jcr4S00190.60, Jcr4S00299.40, Jcr4S01547.20,
Jcr4S03479.10, Jcr4S00136.120, Jcr4S00247.80, Jcr4U29024.20, Jcr4S05365.10, Jcr4S02466.40, Jcr4S25763.10, Jcr4S09717.40, Jcr4S01542.20, Jcr4S04169.10, Jcr4S11691.50, Jcr4S03096.40, Jcr4S26048.20, Jcr4S07598.60, Jcr4S07297.20, Jcr4S11649.10, Jcr4S05781.10, Jcr4S13747.10, Jcr4S01864.30, Jcr4S10304.20, Jcr4S01962.70, Jcr4S08029.10, Jcr4S00011.70, Jcr4S09941.10, Jcr4S03118.70,
Jcr4S02769.70, Jcr4S00236.30, Jcr4S00363.40, Jcr4S01129.40, Jcr4S01229.20, Jcr4S16881.20, Jcr4U29482.10, Jcr4S09206.10, Jcr4S11638.10, Jcr4S00062.170, Jcr4S03080.30, Jcr4S01527.40, Jcr4S01690.30, Jcr4S06042.10, Jcr4U35810.10, Jcr4S12445.10, Jcr4S01273.10, Jcr4S16560.20, Jcr4S00077.110, Jcr4S20376.10, Jcr4S00108.250, Jcr4S00057.290, Jcr4S26662.20, Jcr4S02007.50, Jcr4S13091.10,
Jcr4S00701.20, Jcr4S19960.10, Jcr4S01989.20, Jcr4S09857.20, Jcr4S16310.20, Jcr4S28589.10, Jcr4S11880.10, Jcr4S00910.30, Jcr4S05324.20, Jcr4U30818.10, Jcr4S06325.10, Jcr4S25636.10, Jcr4S07137.40, Jcr4S01622.10, Jcr4S03114.30, Jcr4S03605.40, Jcr4S08655.10, Jcr4S01333.30, Jcr4S00911.10, Jcr4S12489.10, Jcr4S00094.210, Jcr4S10434.10, Jcr4U31102.10, Jcr4S07264.30, Jcr4S16816.10,
Jcr4S00066.170, Jcr4S00760.100, Jcr4S01569.20, Jcr4S02864.40, Jcr4S01661.30, Jcr4U29884.10, Jcr4S14037.10, Jcr4S11476.10, Jcr4S12175.20, Jcr4S00784.110, Jcr4S03429.10, Jcr4S04462.10, Jcr4S04648.30, Jcr4S16323.10, Jcr4S16357.10, Jcr4S03774.10, Jcr4S02021.30, Jcr4S03410.50, Jcr4S02104.20, Jcr4S16027.20, Jcr4S00822.20, Jcr4S00275.70, Jcr4S00685.40, Jcr4U33372.10, Jcr4S26554.10,
Jcr4S02456.80, Jcr4S00467.30, Jcr4S00782.70, Jcr4S02662.50, Jcr4S00572.110, Jcr4S09805.10, Jcr4S19022.10, Jcr4S10176.30, Jcr4S02742.40, Jcr4S16817.30, Jcr4S00022.310, Jcr4S10909.20, Jcr4S12515.20, Jcr4S05935.10, Jcr4S03353.10, Jcr4S01830.10, Jcr4S06822.30, Jcr4S01927.40, Jcr4S00398.50, Jcr4S03280.10, Jcr4S07005.20, Jcr4S01355.10, Jcr4S02737.20, Jcr4U35785.10, Jcr4S04492.20,
Jcr4U31716.10, Jcr4S06502.10, Jcr4U37837.10, Jcr4S01554.60, Jcr4S01116.50, Jcr4S00011.200, Jcr4S00209.160, Jcr4S23321.10, Jcr4S07726.70, Jcr4S03971.40, Jcr4S20331.10, Jcr4S00098.10, Jcr4S17568.10, Jcr4S03000.70, Jcr4S00226.50, Jcr4S04043.10, Jcr4S13923.10, Jcr4S02616.10, Jcr4S00099.10, Jcr4S01907.50, Jcr4S28423.40, Jcr4S00166.60, Jcr4S02189.30, Jcr4U35021.10, Jcr4S00098.30,
Jcr4S06151.30, Jcr4S04588.20, Jcr4S01354.10, Jcr4S26926.40, Jcr4S06305.10, Jcr4S01178.40, Jcr4S16408.10, Jcr4S01161.50, Jcr4S04079.50, Jcr4S05012.20, Jcr4S02234.70, Jcr4S00198.20, Jcr4S08574.40, Jcr4S00845.10, Jcr4S00327.50, Jcr4S11542.30, Jcr4S05557.40, Jcr4S04901.40, Jcr4S00234.60, Jcr4S11428.20, Jcr4S00855.60, Jcr4S08417.10, Jcr4S02234.60, Jcr4S00084.210, Jcr4S06700.10,
Jcr4S00603.40, Jcr4S20604.20, Jcr4S20231.10, Jcr4S04277.10, Jcr4S00089.80, Jcr4S00478.100, Jcr4U29853.20, Jcr4S00024.100, Jcr4S02750.10, Jcr4S03595.50, Jcr4S24909.30, Jcr4S04665.10, Jcr4S06527.10, Jcr4S26415.10, Jcr4S25171.10, Jcr4S12260.10, Jcr4S04717.60, Jcr4S02214.30, Jcr4S15888.20, Jcr4U35160.10, Jcr4S03539.30, Jcr4S09653.10, Jcr4S00157.30, Jcr4S03874.50, Jcr4S06267.20,
Jcr4S00335.160, Jcr4S04718.30, Jcr4S02985.10, Jcr4S04746.10, Jcr4S11436.10, Jcr4S14547.20, Jcr4S05670.10, Jcr4U32323.10, Jcr4S01166.20, Jcr4S04506.20, Jcr4S00318.20, Jcr4S07271.10, Jcr4S05934.20, Jcr4S02305.30, Jcr4S00760.120, Jcr4S00501.80, Jcr4S00168.120, Jcr4S25112.10, Jcr4S09221.20, Jcr4S04485.20, Jcr4S00405.10, Jcr4S00378.110, Jcr4S00033.20, Jcr4S01341.30, Jcr4S01850.80,
Jcr4U28923.10, Jcr4S11361.10, Jcr4S00037.210, Jcr4S26362.20, Jcr4S04056.20, Jcr4S12175.10, Jcr4S08111.10, Jcr4U31565.10, Jcr4S05816.30, Jcr4U33888.10, Jcr4S17275.10, Jcr4S00095.40, Jcr4U29049.10, Jcr4S00169.110, Jcr4S17218.10, Jcr4S05821.10, Jcr4S01559.40, Jcr4S01144.20, Jcr4S19978.10, Jcr4S00563.30, Jcr4S06183.20, Jcr4S03020.20, Jcr4S05620.20, Jcr4S00938.20, Jcr4S24809.10,
Jcr4S00345.110, Jcr4S05715.10, Jcr4S00148.40, Jcr4S00730.110, Jcr4S00131.110, Jcr4S06672.10, Jcr4S18423.10, Jcr4S00436.40, Jcr4S06988.30, Jcr4S00084.140, Jcr4S00717.60, Jcr4S00869.50, Jcr4S01876.40, Jcr4S01077.50, Jcr4S06245.10, Jcr4S01038.110, Jcr4S19139.10, Jcr4S10839.40, Jcr4S06250.10, Jcr4S10867.10, Jcr4S02604.10, Jcr4S03776.50, Jcr4S01715.40, Jcr4U33735.10, Jcr4S13402.10,
Jcr4S00098.20, Jcr4S00363.20, Jcr4S06714.20, Jcr4S00115.20, Jcr4S00221.130, Jcr4S02392.10, Jcr4S01797.50, Jcr4S10775.10, Jcr4S00600.90, Jcr4S00321.20, Jcr4S17541.10, Jcr4S00712.140, Jcr4S09815.20, Jcr4S05394.30, Jcr4S08303.20, Jcr4S08177.10, Jcr4S20284.20, Jcr4S01936.30, Jcr4S04880.10, Jcr4S10206.10, Jcr4S00845.150, Jcr4S23356.10, Jcr4S03817.20, Jcr4S08196.20, Jcr4S00572.30,
Jcr4S08260.10, Jcr4S01196.80, Jcr4S02436.20, Jcr4S02285.20, Jcr4S19763.20, Jcr4S02879.70, Jcr4S01554.40, Jcr4S00971.110, Jcr4S00061.110, Jcr4S01353.90, Jcr4S01342.20, Jcr4S06971.20, Jcr4S25528.20, Jcr4S04843.20, Jcr4S17565.20, Jcr4S10084.20, Jcr4U31509.10, Jcr4S01034.10, Jcr4S03294.30, Jcr4S16124.30, Jcr4S21948.10, Jcr4S00793.90, Jcr4S15075.10, Jcr4S02800.20, Jcr4S05694.20,
Jcr4S00722.50, Jcr4S12984.10, Jcr4S06379.10, Jcr4S17183.10, Jcr4S04766.10, Jcr4S05498.10, Jcr4S00274.20, Jcr4S02132.30, Jcr4S05534.10, Jcr4S01930.40, Jcr4S03519.40, Jcr4S05769.30, Jcr4S24241.10, Jcr4S03849.20, Jcr4S07406.20, Jcr4S00501.50, Jcr4S00397.100, Jcr4U31752.10, Jcr4S19208.40, Jcr4U29223.20, Jcr4S03858.10, Jcr4S19731.50, Jcr4S05279.10, Jcr4S16823.10, Jcr4S00794.70,
Jcr4S09658.20, Jcr4S01360.50, Jcr4S00047.40, Jcr4S03595.30, Jcr4S04060.30, Jcr4S00783.20, Jcr4S00161.20, Jcr4S00012.240, Jcr4S17705.10, Jcr4S04854.10, Jcr4S02100.30, Jcr4U30956.20, Jcr4S06314.20, Jcr4S20134.30, Jcr4S03921.10, Jcr4S00331.20, Jcr4S06439.20, Jcr4S00577.120, Jcr4S04675.50, Jcr4S00161.90, Jcr4S06988.40, Jcr4S02955.40, Jcr4S03298.20, Jcr4S00038.110, Jcr4S04355.40,
Jcr4S02017.50, Jcr4S00103.40, Jcr4S07155.40, Jcr4S09175.20, Jcr4S01839.30, Jcr4S07326.10, Jcr4S03855.10, Jcr4S02106.70, Jcr4U31007.20, Jcr4S03605.80, Jcr4S09449.10, Jcr4S09138.30, Jcr4S00025.10, Jcr4S00240.250, Jcr4S15696.10, Jcr4S19370.20, Jcr4S16261.20, Jcr4S09621.30, Jcr4S00344.70, Jcr4S03912.10, Jcr4S02765.50, Jcr4S03483.30, Jcr4S14257.20, Jcr4S00514.30, Jcr4S16257.10,
Jcr4S00089.170, Jcr4S11459.20, Jcr4S04009.30, Jcr4S01386.30, Jcr4S14274.10, Jcr4S04291.10, Jcr4S00171.30, Jcr4U37643.10, Jcr4S03819.10, Jcr4U36088.10, Jcr4S00441.90, Jcr4S05629.10, Jcr4S16316.10, Jcr4S09034.10, Jcr4S11273.10, Jcr4S04386.20, Jcr4S08467.30, Jcr4S07978.10, Jcr4S00225.90, Jcr4S04399.20, Jcr4S10960.30, Jcr4S02212.70, Jcr4S04370.20, Jcr4S05289.30, Jcr4S04582.10,
Jcr4S14334.10, Jcr4S07694.40, Jcr4S00209.80, Jcr4S00816.10, Jcr4S02541.60, Jcr4S00824.50, Jcr4S00014.20, Jcr4S00252.40, Jcr4S16136.30, Jcr4S00948.40, Jcr4S01786.20, Jcr4S11216.10, Jcr4S01077.60, Jcr4S00265.120, Jcr4S05040.10, Jcr4S06943.50, Jcr4S06888.20, Jcr4S00209.70, Jcr4S00098.150, Jcr4S03221.40, Jcr4S00264.40, Jcr4S00114.130, Jcr4S16942.10, Jcr4S00388.10, Jcr4U29353.20,
Jcr4S02216.40, Jcr4S26597.10, Jcr4S08370.40, Jcr4S14838.10, Jcr4S25728.10, Jcr4U33388.10, Jcr4U29112.30, Jcr4S15874.20, Jcr4S01344.20, Jcr4S20419.20, Jcr4S00433.30, Jcr4S00275.110, Jcr4S00167.170, Jcr4S04255.60, Jcr4S01697.70, Jcr4S00978.10, Jcr4S16016.10, Jcr4S00324.30, Jcr4S01751.30, Jcr4S00005.280, Jcr4S08812.10, Jcr4S00030.100, Jcr4S00603.110, Jcr4S20056.20, Jcr4S02332.60,
Jcr4U32206.10, Jcr4S05019.20, Jcr4S17621.10, Jcr4S02843.40, Jcr4S00061.180, Jcr4S08963.40, Jcr4S05282.30, Jcr4S10159.10, Jcr4S03233.10, Jcr4S04100.10, Jcr4S07441.50, Jcr4S15494.10, Jcr4S00788.30, Jcr4S22388.20, Jcr4S03954.10, Jcr4S28581.20, Jcr4S09577.10, Jcr4S09706.20, Jcr4S28167.20, Jcr4S10160.10, Jcr4S10940.30, Jcr4S17993.10, Jcr4S17248.20, Jcr4S18754.30, Jcr4S06363.50,
Jcr4S07242.10, Jcr4S18336.10, Jcr4U29171.10, Jcr4S00629.30, Jcr4U31990.20, Jcr4S01519.120, Jcr4S00700.40, Jcr4S00161.60, Jcr4S04210.10, Jcr4S08412.10, Jcr4S00077.90, Jcr4U34117.10, Jcr4S13799.20, Jcr4S00919.60, Jcr4S03406.50, Jcr4S03061.30, Jcr4S12357.10, Jcr4S17040.20, Jcr4S20686.10, Jcr4S20139.10, Jcr4S05522.10, Jcr4S02889.10, Jcr4U32261.10, Jcr4U32207.10, Jcr4S06101.50,
Jcr4S02633.40, Jcr4S15928.10, Jcr4S09434.10, Jcr4S10814.20, Jcr4S04785.20, Jcr4S27463.10, Jcr4S03098.10, Jcr4S09793.10, Jcr4S16356.10, Jcr4S02833.30, Jcr4S00042.80, Jcr4S02329.10, Jcr4S06805.10, Jcr4S01151.40, Jcr4S16059.10, Jcr4S01904.50, Jcr4S27315.20, Jcr4S00335.150, Jcr4S23058.10, Jcr4S00750.110, Jcr4U30708.10, Jcr4S00226.120, Jcr4S26048.10, Jcr4S00115.60, Jcr4S08329.70,
Jcr4S08803.10, Jcr4S02201.40, Jcr4S11309.20, Jcr4U31118.10, Jcr4S02799.40, Jcr4S00193.90, Jcr4S06420.20, Jcr4S05573.10, Jcr4S06524.40, Jcr4S24141.10, Jcr4S00377.20, Jcr4S27049.10, Jcr4S00375.120, Jcr4S02383.20, Jcr4S00460.110, Jcr4S28306.20, Jcr4S00661.20, Jcr4S01103.70, Jcr4S01770.10, Jcr4S09279.10, Jcr4S22210.10, Jcr4S00985.30, Jcr4S18195.10, Jcr4S03627.20, Jcr4S07190.20,
Jcr4S09122.10, Jcr4S04393.40, Jcr4S03591.20, Jcr4S21499.20, Jcr4S09354.30, Jcr4S01163.30, Jcr4S09788.10, Jcr4S00117.60, Jcr4S02286.50, Jcr4S09670.20, Jcr4S16734.10, Jcr4S05571.20, Jcr4S01919.60, Jcr4S06460.20, Jcr4S03756.20, Jcr4S00083.100, Jcr4S26697.10, Jcr4S01907.40, Jcr4S02496.20, Jcr4S07330.30, Jcr4S00414.40, Jcr4S00458.180, Jcr4S00224.30, Jcr4S23729.10, Jcr4S23276.10,
Jcr4S14136.10, Jcr4S00080.90, Jcr4S13113.20, Jcr4S00934.40, Jcr4S00642.60, Jcr4S21307.20, Jcr4S00472.90, Jcr4S02649.30, Jcr4S02414.20, Jcr4U30767.20, Jcr4S00139.20, Jcr4S01816.70, Jcr4S13001.10, Jcr4U31201.10, Jcr4S03591.10, Jcr4S00184.70, Jcr4S00708.60, Jcr4S27636.20, Jcr4S00108.30, Jcr4S04309.30, Jcr4S03363.70, Jcr4S01657.30, Jcr4S01290.70, Jcr4S11013.20, Jcr4S04321.10,
Jcr4S06851.30, Jcr4S04615.10, Jcr4S00049.10, Jcr4S11597.30, Jcr4S03186.30, Jcr4S11045.20, Jcr4S07984.20, Jcr4S04737.10, Jcr4S03655.30, Jcr4S12820.20, Jcr4S00097.70, Jcr4S10989.10, Jcr4U32201.10, Jcr4S02300.20, Jcr4S00907.30, Jcr4S13369.20, Jcr4S20388.40, Jcr4S25941.20, Jcr4S04356.20, Jcr4S01567.40, Jcr4S00587.140, Jcr4S05270.20, Jcr4S05074.20, Jcr4S11955.10, Jcr4U30838.10,
Jcr4S00926.40, Jcr4S11681.10, Jcr4S12357.20, Jcr4S08282.50, Jcr4S00238.160, Jcr4S14003.10, Jcr4S03178.10, Jcr4S01820.10, Jcr4S04229.10, Jcr4S01569.100, Jcr4S00122.160, Jcr4S00170.40, Jcr4S00224.10, Jcr4S13785.30, Jcr4S02093.10, Jcr4S12790.20, Jcr4S03233.40, Jcr4S09326.30, Jcr4S04931.20, Jcr4S01460.20, Jcr4S06751.30, Jcr4S03600.20, Jcr4S05729.30, Jcr4S00269.60, Jcr4S21090.20,
Jcr4S06695.50, Jcr4S17759.10, Jcr4S04967.10, Jcr4S27425.10, Jcr4S00185.10, Jcr4S00480.40, Jcr4S17842.10, Jcr4S19070.10, Jcr4S09333.20, Jcr4S02984.30, Jcr4S04753.10, Jcr4S01777.40, Jcr4S03152.30, Jcr4S06308.20, Jcr4S02332.50, Jcr4S05451.30, Jcr4S01260.10, Jcr4S06312.30, Jcr4U31683.20, Jcr4S06373.20, Jcr4S01148.10, Jcr4S00524.140, Jcr4S01813.20, Jcr4S10796.10, Jcr4S03163.10,
Jcr4S02100.20, Jcr4S20307.30, Jcr4S06775.10, Jcr4S01508.40, Jcr4S01319.10, Jcr4S02736.20, Jcr4S07802.40, Jcr4S00224.20, Jcr4S05688.40, Jcr4S00288.20, Jcr4S08027.20, Jcr4S06095.50, Jcr4S04488.20, Jcr4U30847.10, Jcr4S01340.20, Jcr4S00007.70, Jcr4S02026.40, Jcr4S08844.20, Jcr4S10490.20, Jcr4S01752.10, Jcr4S00572.120, Jcr4S05185.30, Jcr4S20134.20, Jcr4S05896.20, Jcr4S07615.10,
Jcr4S01415.30, Jcr4S00091.20, Jcr4S13160.10, Jcr4S00297.40, Jcr4S01314.70, Jcr4S00541.30, Jcr4S05628.30, Jcr4S25208.10, Jcr4S05641.30, Jcr4S00623.40, Jcr4S07790.10, Jcr4S03573.20, Jcr4S01671.20, Jcr4S26926.30, Jcr4S00399.40, Jcr4S06790.20, Jcr4S11517.30, Jcr4S07559.10, Jcr4S11548.20, Jcr4S08579.10, Jcr4S02655.20, Jcr4S26530.10, Jcr4S16349.40, Jcr4S09740.70, Jcr4S02830.10,
Jcr4S20175.20, Jcr4S27747.10, Jcr4S16553.20, Jcr4S07188.40, Jcr4S21730.10, Jcr4S00108.40, Jcr4S28249.10, Jcr4S04457.10, Jcr4S02294.30, Jcr4S08224.20, Jcr4S07297.30, Jcr4S00675.30, Jcr4S13656.20, Jcr4S04228.30, Jcr4S05862.10, Jcr4S00470.60, Jcr4S15944.10, Jcr4S04784.20, Jcr4S02655.60, Jcr4S01025.40, Jcr4S09695.20, Jcr4U34050.10, Jcr4S05515.10, Jcr4S02497.30, Jcr4S02231.10,
Jcr4S07139.10, Jcr4S18867.10, Jcr4S00459.70, Jcr4S00730.50, Jcr4S08720.20, Jcr4S00773.50, Jcr4S08971.30, Jcr4U35015.10, Jcr4U31402.10, Jcr4S07615.20, Jcr4S05665.30, Jcr4S24119.10, Jcr4S11389.20, Jcr4S03255.40, Jcr4S10112.40, Jcr4S11325.10, Jcr4S02238.20, Jcr4S04058.20, Jcr4S05779.30, Jcr4S06386.10, Jcr4S06209.60, Jcr4S26580.10, Jcr4S00121.110, Jcr4S01554.30, Jcr4S13403.10,
Jcr4S01967.20, Jcr4S02046.40, Jcr4S19982.30, Jcr4S02043.20, Jcr4S01694.40, Jcr4S01715.30, Jcr4S05612.20, Jcr4S09709.10, Jcr4S00339.40, Jcr4S00211.70, Jcr4U29110.20, Jcr4S06259.20, Jcr4S00938.30, Jcr4S10013.10

Regulon: Jcr4S04629.20 targets
